One subsystem of EMBL GEMs Halolactibacillus miurensis DSM 17074, a genome-scale metabolic model of Halolactibacillus miurensis DSM 17074: 3 reactions and 2 genes.
The model file names no subsystems; reactions are grouped by the subsystem or pathway that their identifiers have in BiGG, VMH, KEGG or MetaCyc, so a group may be only a fragment of its pathway.

reaction | equation | compartment | EC | gene rule | PMID
Isobutyryl-CoA mutase | Butanoyl-CoA ⇌ Isobutyryl-CoA | cytosol | 5.4.99.13 | - | -
Inositol 2-dehydrogenase | Myo-Inositol + NAD+ → H+ + NADH + 2-Inosose | cytosol | 1.1.1.18 | WP_062322284.1 or WP_082394504.1 | -
2-ketoglutarate ferredoxin oxidoreductase | 2-Oxoglutarate + CoA + Ferredoxin (oxidized form 4:2) → CO2 + H+ + Succinyl-CoA + Ferredoxin (reduced form 4:2) | cytosol | - | - | -

Genes: WP_062322284.1, WP_082394504.1

Subsystem: Central Metabolism